Pathway: Glycine, serine and threonine metabolism - Aequorivita sublithincola
KEGG pathway asl00260
Organism: Aequorivita sublithincola (Prokaryotes > Bacteria > Bacteroidota > Aequorivita)
Projected from a reference pathway through KEGG orthologs, so not all of it need apply to this organism.
Class: Metabolism > Amino acid metabolism

## Glycine cleavage system (module M00621, complete in this genome)
(1) Glycine + Lipoylprotein <=> [Protein]-S8-aminomethyldihydrolipoyllysine + CO2 (R03425, EC 1.4.4.2). Catalysed by glycine cleavage system P protein (glycine dehydrogenase): Aeqsu_1738.
(2) [Protein]-S8-aminomethyldihydrolipoyllysine + Tetrahydrofolate <=> Dihydrolipoylprotein + 5,10-Methylenetetrahydrofolate + Ammonia (R04125, EC 2.1.2.10). Catalysed by glycine cleavage system T protein (aminomethyltransferase): Aeqsu_2191.
(3) Dihydrolipoylprotein => Lipoylprotein. Dihydrolipoylprotein + NAD+ <=> Lipoylprotein + NADH + H+ (R03815, EC 1.8.1.4). Catalysed by dihydrolipoyl dehydrogenase: Aeqsu_2621, Aeqsu_3053.
(4) From the substrate of step 2: Glycine + Tetrahydrofolate => Ammonia + 5,10-Methylenetetrahydrofolate. Glycine + Tetrahydrofolate + NAD+ <=> 5,10-Methylenetetrahydrofolate + Ammonia + CO2 + NADH + H+ (R01221, EC 1.4.1.27). Catalysed by glycine cleavage system P protein (glycine dehydrogenase): Aeqsu_1738; dihydrolipoyl dehydrogenase: Aeqsu_2621, Aeqsu_3053; glycine cleavage system T protein (aminomethyltransferase): Aeqsu_2191; glycine cleavage system H protein: Aeqsu_0885.

## Threonine biosynthesis, aspartate => homoserine => threonine (module M00018, partly present)
(1) L-Aspartate => 4-Phospho-L-aspartate. ATP + L-Aspartate <=> ADP + 4-Phospho-L-aspartate (R00480, EC 2.7.2.4). Catalysed by aspartate kinase: Aeqsu_1161.
(2) 4-Phospho-L-aspartate => L-Aspartate 4-semialdehyde. L-Aspartate 4-semialdehyde + Orthophosphate + NADP+ <=> 4-Phospho-L-aspartate + NADPH + H+ (R02291, EC 1.2.1.11). Catalysed by aspartate-semialdehyde dehydrogenase: Aeqsu_1048.
(3) L-Aspartate 4-semialdehyde <=> L-Homoserine. L-Homoserine + NAD+ <=> L-Aspartate 4-semialdehyde + NADH + H+ (R01773, EC 1.1.1.3). Catalysed by homoserine dehydrogenase: Aeqsu_1836. Alternatively: L-Homoserine + NADP+ <=> L-Aspartate 4-semialdehyde + NADPH + H+ (R01775, EC 1.1.1.3). Catalysed by homoserine dehydrogenase: Aeqsu_1836.
(4) L-Homoserine => O-Phospho-L-homoserine. Reaction R01771. No gene is listed for this step.
(5) O-Phospho-L-homoserine => L-Threonine. Reaction R01466. No gene is listed for this step.

## Serine biosynthesis, glycerate-3P => serine (module M00020, partly present)
(1) 3-Phospho-D-glycerate <=> 3-Phosphonooxypyruvate. 3-Phospho-D-glycerate + NAD+ <=> 3-Phosphonooxypyruvate + NADH + H+ (R01513, EC 1.1.1.95). Catalysed by D-3-phosphoglycerate dehydrogenase / 2-oxoglutarate reductase: Aeqsu_1168, Aeqsu_2782.
(2) 3-Phosphonooxypyruvate <=> O-Phospho-L-serine. O-Phospho-L-serine + 2-Oxoglutarate <=> 3-Phosphonooxypyruvate + L-Glutamate (R04173, EC 2.6.1.52). Catalysed by phosphoserine aminotransferase: Aeqsu_2781.
(3) O-Phospho-L-serine => L-Serine. Reaction R00582. No gene is listed for this step.

## Further reactions
  Glycine <=> L-Serine. 5,10-Methylenetetrahydrofolate + Glycine + H2O <=> Tetrahydrofolate + L-Serine (R00945, EC 2.1.2.1). Catalysed by glycine hydroxymethyltransferase: Aeqsu_2459.
  L-Serine => Pyruvate. L-Serine <=> Pyruvate + Ammonia (R00220, EC 4.3.1.17). Catalysed by L-serine dehydratase: Aeqsu_2573.
  L-Serine + L-Homocysteine => L-Cystathionine. L-Serine + L-Homocysteine <=> L-Cystathionine + H2O (R01290, EC 4.2.1.22). Catalysed by cystathionine beta-synthase: Aeqsu_1987, Aeqsu_2814.
  L-Threonine <=> Glycine. L-Threonine <=> Glycine + Acetaldehyde (R00751, EC 4.1.2.48). Catalysed by threonine aldolase: Aeqsu_2961.
  Glycine <=> L-2-Amino-3-oxobutanoic acid. Acetyl-CoA + Glycine <=> CoA + L-2-Amino-3-oxobutanoic acid (R00371, EC 2.3.1.29). Catalysed by glycine C-acetyltransferase: Aeqsu_1070, Aeqsu_2813.
  Glycine <=> L-Allothreonine. L-Allothreonine <=> Glycine + Acetaldehyde (R06171, EC 4.1.2.48). Catalysed by threonine aldolase: Aeqsu_2961.
  L-Allothreonine => L-2-Amino-3-oxobutanoic acid. L-Allothreonine + NADP+ <=> L-2-Amino-3-oxobutanoic acid + NADPH + H+ (R10851, EC 1.1.1.381). Catalysed by 3-hydroxy acid dehydrogenase / malonic semialdehyde reductase: Aeqsu_1106.
  D-Serine <=> Pyruvate. D-Serine <=> Pyruvate + Ammonia (R00221, EC 4.3.1.18). Catalysed by D-serine dehydratase: Aeqsu_0722.
  L-Serine => L-Cysteine. L-Serine + Hydrogen sulfide <=> L-Cysteine + H2O (R00891, EC 4.2.1.22). Catalysed by cystathionine beta-synthase: Aeqsu_1987, Aeqsu_2814.
  L-Serine => Phosphatidylserine. CDP-diacylglycerol + L-Serine <=> CMP + Phosphatidylserine (R01800, EC 2.7.8.8). Catalysed by CDP-diacylglycerol---serine O-phosphatidyltransferase: Aeqsu_2259.
  L-Serine => L-Tryptophan. L-Serine + Indoleglycerol phosphate <=> L-Tryptophan + D-Glyceraldehyde 3-phosphate + H2O (R02722, EC 4.2.1.20). Catalysed by tryptophan synthase alpha chain: Aeqsu_0649; tryptophan synthase beta chain: Aeqsu_0648.
  2-Phospho-D-glycerate <=> 3-Phospho-D-glycerate (R01518, EC 5.4.2.12). Catalysed by 2,3-bisphosphoglycerate-independent phosphoglycerate mutase: Aeqsu_0490.

## Modules complete in this genome
  Glycine cleavage system (M00621)
